Organism: Xenorhabdus stockiae. Proteins placed by automatic annotation (unreviewed entries).

Sub-pathway: (R,R)-butane-2,3-diol from pyruvate
Step 2 of 3: acetolactate decarboxylase (EC 4.1.1.5). Genes: alsD (Xsto_03542, A0A2D0KKI3)
  (2S)-2-acetolactate + H(+) = (R)-acetoin + CO2 [RHEA:21580]

Pathway: (R,R)-butane-2,3-diol biosynthesis (polyol metabolism) in Xenorhabdus stockiae.
